Pathway: Nucleotide excision repair - Paenibacillus peoriae
KEGG pathway ppeo03420
Organism: Paenibacillus peoriae (Prokaryotes > Bacteria > Bacilli > Paenibacillus)
Derived from the reference map by orthology, which does not show that the pathway is active here.
Class: Genetic Information Processing > Replication and repair

Genes:
- ABE82_00215: transcription-repair coupling factor [K03723; EC 5.6.2.4]
- ABE82_05765: excinuclease ABC subunit A [K03701]
- ABE82_13325: excinuclease ABC subunit A [K03701]
- ABE82_22890: excinuclease ABC subunit A [K03701]
- ABE82_22895: excinuclease ABC subunit B [K03702]
- ABE82_20400: excinuclease ABC subunit C [K03703]
- ABE82_02775: ATP-dependent DNA helicase UvrD [K03657; EC 5.6.2.4]
- ABE82_18300: hypothetical protein [K03657; EC 5.6.2.4]
- ABE82_22735: ATP-dependent DNA helicase PcrA [K03657; EC 5.6.2.4]
- ABE82_09525: helicase [K03657; EC 5.6.2.4]
- ABE82_19050: helicase UvrD [K03657; EC 5.6.2.4]
- ABE82_09990: hypothetical protein [K03657; EC 5.6.2.4]
- ABE82_08490: DNA polymerase I [K02335; EC 2.7.7.7]
- ABE82_22730: NAD-dependent DNA ligase LigA [K01972; EC 6.5.1.2]
- ABE82_15945: helicase [K10843; EC 5.6.2.4]
- ABE82_24220: ATP-dependent helicase [K10844; EC 5.6.2.3]
